S-adenosyl-L-methionine biosynthesis in Archaeoglobus sulfaticallidus PM70-1

Class: Amino-acid biosynthesis. Proteins placed by automatic annotation (unreviewed entries).

Sub-pathway: S-adenosyl-L-methionine from L-methionine
Step 1 of 1: methionine adenosyltransferase (EC 2.5.1.6). Genes: mat (Asulf_00207, N0BIE8)
  L-methionine + ATP + H2O = S-adenosyl-L-methionine + phosphate + diphosphate [RHEA:21080]
